A KEGG organism pathway
Organism: Xenorhabdus taiwanensis (Prokaryotes > Bacteria > Enterobacteria > Xenorhabdus)
Genes are placed on KEGG's reference pathway by orthology. The organism may not use every step.
Only part of this genome's gene assignments is listed here.

## Reaction sequence 1 (genes listed for only part of it)
Step 1: Acetyl-CoA + Oxaloacetate <=> Citrate. Citrate + CoA <=> Acetyl-CoA + H2O + Oxaloacetate (R00351, EC 2.3.3.5). Catalysed by 2-methylcitrate synthase: prpC (TCT1_24030).
Step 2: Citrate <=> cis-Aconitate. Citrate <=> cis-Aconitate + H2O (R01325, EC 4.2.1.3). Catalysed by aconitate hydratase 2 / 2-methylisocitrate dehydratase: acnB (TCT1_28200).
Step 3: cis-Aconitate <=> Isocitrate. Isocitrate <=> cis-Aconitate + H2O (R01900, EC 4.2.1.3). Catalysed by aconitate hydratase 2 / 2-methylisocitrate dehydratase: acnB.
Step 4: Isocitrate => Glyoxylate. Isocitrate <=> Succinate + Glyoxylate (R00479, EC 4.1.3.1). Catalysed by isocitrate/methylisocitrate lyase: aceA (TCT1_30790).
Step 5: Acetyl-CoA + Glyoxylate => (S)-Malate. Reaction R00472 or R00473 then R10612.
Step 6: (S)-Malate <=> Oxaloacetate. (S)-Malate + NAD+ <=> Oxaloacetate + NADH + H+ (R00342, EC 1.1.1.37). Catalysed by malate dehydrogenase: mdh (TCT1_33320).

## Further reactions
Glycine => Ammonia. Glycine + Tetrahydrofolate + NAD+ <=> 5,10-Methylenetetrahydrofolate + Ammonia + CO2 + NADH + H+ (R01221, EC 1.4.1.27). Catalysed by dihydrolipoyl dehydrogenase: lpdA (TCT1_28250); glycine cleavage system T protein (aminomethyltransferase): gcvT (TCT1_28050).
L-Glutamate => L-Glutamine. ATP + L-Glutamate + Ammonia <=> ADP + Orthophosphate + L-Glutamine (R00253, EC 6.3.1.2). Catalysed by glutamine synthetase: glnA (TCT1_01390).
Acetate => Acetyl-CoA. ATP + Acetate + CoA <=> AMP + Diphosphate + Acetyl-CoA (R00235, EC 6.2.1.1). Catalysed by acetyl-CoA synthetase: acs (TCT1_00390).
N-Formylderivatives => Formate. 10-Formyltetrahydrofolate + H2O <=> Formate + Tetrahydrofolate (R00944, EC 3.5.1.10). Catalysed by formyltetrahydrofolate deformylase: purU (TCT1_18660).

Name of this pathway: Glyoxylate and dicarboxylate metabolism - Xenorhabdus taiwanensis
KEGG pathway xta00630
Class: Metabolism > Carbohydrate metabolism

## Modules complete in this genome
Glyoxylate cycle (M00012)
